Phenylalanine metabolism in Flavobacterium sp. S1
Subsystem of Flavobacterium_sp_S1_bc01_testmultiplegenomes (TheMEMOLab/SalmonMicrobialGenomeAtlas_SMGA), a genome-scale metabolic model of Flavobacterium sp. S1. It holds 16 reactions and 18 genes.

1. 3-deoxy-D-arabino-heptulosonate 7-phosphate synthetase (DDPA), EC 2.5.1.54
   D-Erythrose 4-phosphate + H2O + Phosphoenolpyruvate => 2-Dehydro-3-deoxy-D-arabino-heptonate 7-phosphate + phosphate  (cytosol)
   Genes: Flavobacterium_sp._S1_bc01__testmultiplegenomes.RAST.CDS.990

2. 3-dehydroquinate synthase (DHQS), EC 4.2.3.4
   2-Dehydro-3-deoxy-D-arabino-heptonate 7-phosphate => 3-Dehydroquinate + phosphate  (cytosol)
   Genes: Flavobacterium_sp._S1_bc01__testmultiplegenomes.RAST.CDS.3387

3. 3-dehydroquinate dehydratase, irreversible (DHQTi), EC 4.2.1.10
   3-Dehydroquinate => 3-Dehydroshikimate + H2O  (cytosol)
   Genes: Flavobacterium_sp._S1_bc01__testmultiplegenomes.RAST.CDS.589

4. shikimate dehydrogenase (SHK3Dr), EC 1.1.1.25, 1.1.1.282
   3-Dehydroshikimate + H+ + NADPH <=> NADP+ + Shikimate  (cytosol)
   Genes: Flavobacterium_sp._S1_bc01__testmultiplegenomes.RAST.CDS.2652

5. shikimate kinase (SHKK), EC 2.7.1.71
   ATP + Shikimate => ADP + H+ + Shikimate 5-phosphate  (cytosol)
   Genes: Flavobacterium_sp._S1_bc01__testmultiplegenomes.RAST.CDS.519

6. 3-phosphoshikimate 1-carboxyvinyltransferase (PSCVT), EC 2.5.1.19
   Phosphoenolpyruvate + Shikimate 5-phosphate <=> 5-O-(1-Carboxyvinyl)-3-phosphoshikimate + phosphate  (cytosol)
   Genes: Flavobacterium_sp._S1_bc01__testmultiplegenomes.RAST.CDS.986

7. chorismate synthase (CHORS), EC 4.2.3.5
   5-O-(1-Carboxyvinyl)-3-phosphoshikimate => chorismate + phosphate  (cytosol)
   Genes: Flavobacterium_sp._S1_bc01__testmultiplegenomes.RAST.CDS.70

8. chorismate mutase (CHORM), EC 5.4.99.5
   chorismate => Prephenate  (cytosol)
   Genes: Flavobacterium_sp._S1_bc01__testmultiplegenomes.RAST.CDS.990 or Flavobacterium_sp._S1_bc01__testmultiplegenomes.RAST.CDS.993

9. prephenate dehydratase (PPNDH), EC 4.2.1.51, 4.2.1.91
   H+ + Prephenate => CO2 + H2O + keto-phenylpyruvate  (cytosol)
   Genes: Flavobacterium_sp._S1_bc01__testmultiplegenomes.RAST.CDS.990 or Flavobacterium_sp._S1_bc01__testmultiplegenomes.RAST.CDS.993

10. Phenylalanine Transaminase (PHETA1), EC 2.6.1.1, 2.6.1.5, 2.6.1.57
   2-Oxoglutarate + L-phenylalanine <=> L-glutamate + keto-phenylpyruvate  (cytosol)
   Genes: Flavobacterium_sp._S1_bc01__testmultiplegenomes.RAST.CDS.992 or Flavobacterium_sp._S1_bc01__testmultiplegenomes.RAST.CDS.3312 or (Flavobacterium_sp._S1_bc01__testmultiplegenomes.RAST.CDS.2282 or Flavobacterium_sp._S1_bc01__testmultiplegenomes.RAST.CDS.992 or Flavobacterium_sp._S1_bc01__testmultiplegenomes.RAST.CDS.2035)

11. Phenylpyruvate:Oxygen Oxidoreductase (Hydroxylating, Decarboxylating) (PPOR), EC 1.13.11.27
   O2 + keto-phenylpyruvate => 2-Hydroxyphenylacetate + CO2  (cytosol)
   Genes: Flavobacterium_sp._S1_bc01__testmultiplegenomes.RAST.CDS.1668

12. 2-hydroxy-6-ketonona-2,4-dienedioic acid hydrolase (HKNDDH), EC 3.7.1.14
   H2O + 2-Hydroxy-6-oxonona-2,4-diene-1,9-dioate => H+ + 2-Oxopent-4-enoate + Succinate  (cytosol)
   Genes: Flavobacterium_sp._S1_bc01__testmultiplegenomes.RAST.CDS.358 or Flavobacterium_sp._S1_bc01__testmultiplegenomes.RAST.CDS.2085

13. 2-hydroxy-6-ketononotrienedioate hydrolase (HKNTDH), EC 3.7.1.14
   H2O + 2-hydroxy-6-ketononatrienedioate => Fumarate + H+ + 2-Oxopent-4-enoate  (cytosol)
   Genes: Flavobacterium_sp._S1_bc01__testmultiplegenomes.RAST.CDS.358 or Flavobacterium_sp._S1_bc01__testmultiplegenomes.RAST.CDS.2085

14. L-Phenylalanine,tetrahydrobiopterin:oxygen oxidoreductase (PHE4MO)
   O2 + L-phenylalanine + 5,6,7,8-tetrahydrobiopterin => 6,7-dihydrobiopterin + H2O + L-tyrosine  (cytosol)
   Genes: Flavobacterium_sp._S1_bc01__testmultiplegenomes.RAST.CDS.2208

15. L-Phenylalanine, Tetrahydrobiopterin:Oxygen Oxidoreductase (4-Hydroxylating) (PHETHPTOX2)
   O2 + L-phenylalanine + 5,6,7,8-tetrahydrobiopterin => 4a-hydroxytetrahydrobiopterin + L-tyrosine  (cytosol)
   Genes: Flavobacterium_sp._S1_bc01__testmultiplegenomes.RAST.CDS.2208

16. L-Phenylalanine Carboxy-Lyase (PHYCBOXL), EC 4.1.1.28, 4.1.1.53
   H+ + L-phenylalanine => CO2 + 2-phenylethanamine  (cytosol)
   Genes: Flavobacterium_sp._S1_bc01__testmultiplegenomes.RAST.CDS.998 or Flavobacterium_sp._S1_bc01__testmultiplegenomes.RAST.CDS.997